# Bacterial secretion system - Pseudomonas taetrolens
KEGG pathway ptae03070
Organism: Pseudomonas taetrolens (Prokaryotes > Bacteria > other Gammaproteobacteria > Pseudomonas)
Projected from a reference pathway through KEGG orthologs, so not all of it need apply to this organism.
Class: Environmental Information Processing > Membrane transport

## Genes
* tolC1 (NCTC10697_04102): outer membrane protein TolC [K12340]
* rspO (NCTC10697_03711): type III secretion protein RspO [K04056]
* invG (NCTC10697_03700): putative type III secretion protein [K03219]
* NCTC10697_03715: type III secretion protein [K04058]
* rscJ (NCTC10697_03696): type III secretion apparatus lipoprotein RscJ [K03222]
* fliP_2 (NCTC10697_03708): type III secretion system protein YscR [K03226]
* rscS (NCTC10697_03707): type III secretion protein RscS [K03227]
* rscT (NCTC10697_03706): putative type III secretion protein [K03228]
* rscU (NCTC10697_03705): putative type III secretion protein [K03229]
* rscV (NCTC10697_03714): type III secretion protein RscV [K03230]
* rscN (NCTC10697_03712): type III secretion ATP synthase RscN [K03224; EC 7.4.2.8]
* rscQAB (NCTC10697_03709): putative type III secretion protein [K03225]
* rspE (NCTC10697_03698): type III secretion apparatus protein RspE [K03223]
* xcpQ (NCTC10697_04177): protein XcpQ [K02453]
* xcpP (NCTC10697_04178): protein XcpP [K02452]
* xcpS (NCTC10697_04175): protein XcpS [K02455]
* xcpT (NCTC10697_04174): protein XcpT [K02456]
* xcpU (NCTC10697_04173): protein XcpU [K02457]
* xcpV (NCTC10697_04172): protein XcpV [K02458]
* xcpW (NCTC10697_04171): protein XcpW [K02459]
* gspK (NCTC10697_04170): general secretion pathway protein K [K02460]
* xcpY (NCTC10697_04169): protein XcpY [K02461]
* gspM (NCTC10697_04168): protein GspM [K02462]
* xcpR (NCTC10697_04176): protein XcpR [K02454; EC 7.4.2.8]
* epsE (NCTC10697_04328): secretion pathway ATPase [K02454; EC 7.4.2.8]
* secD (NCTC10697_00908): preprotein translocase subunit SecD [K03072]
* secF (NCTC10697_00909): protein-export membrane protein SecF [K03074]
* secE (NCTC10697_00506): preprotein translocase subunit SecE [K03073]
* secG (NCTC10697_03802): preprotein translocase subunit SecG [K03075]
* secY (NCTC10697_00541): preprotein translocase subunit SecY [K03076]
* yajC (NCTC10697_00907): Sec protein secretion system subunit YajC [K03210]
* yidC_oxaA (NCTC10697_04488): inner-membrane protein insertion factor YidC/OxaA [K03217]
* secA (NCTC10697_03226): preprotein translocase subunit SecA [K03070; EC 7.4.2.8]
* ftsY (NCTC10697_00279): signal recognition particle receptor [K03110]
* secB (NCTC10697_04264): preprotein translocase subunit SecB [K03071]
* ffh (NCTC10697_03522): signal recognition particle protein [K03106; EC 3.6.5.4]
* tatA (NCTC10697_04214): twin-arginine translocation system, TatA protein [K03116]
* tatB (NCTC10697_04215): Sec-independent protein translocase protein TatB [K03117]
* tatC (NCTC10697_04216): Sec-independent periplasmic protein translocase [K03118]
* vgrG2a_1 (NCTC10697_00948): protein VgrG2a [K11904]
* vgrG2a_2 (NCTC10697_01250): protein VgrG2a [K11904]
* NCTC10697_01656: type IV secretion protein Rhs [K11904]
* vgrG2a_3 (NCTC10697_04197): protein VgrG2a [K11904]
* hcpA_3 (NCTC10697_02003): type VI secretion system effector, Hcp family [K11903]
* hcpA_4 (NCTC10697_03886): secreted protein Hcp [K11903]
* NCTC10697_00590: lipoprotein [K11906]
* NCTC10697_00593: type VI secretion protein IcmF [K11891]
* NCTC10697_00592: putative outer membrane protein [K11892]
* clpV1 (NCTC10697_00586): ClpB protein [K11907]
* pstP (NCTC10697_00594): serine/threonine phosphoprotein phosphatase Stp1 [K11915; EC 3.1.3.16]
